A KEGG organism pathway
Organism: Stutzerimonas kunmingensis (Prokaryotes > Bacteria > other Gammaproteobacteria > Stutzerimonas)
Derived from the reference map by orthology, which does not show that the pathway is active here.

Reaction sequence 1
(1) D-Ribulose 5-phosphate <=> D-Arabinose 5-phosphate. D-Arabinose 5-phosphate <=> D-Ribulose 5-phosphate (R01530, EC 5.3.1.13). Catalysed by arabinose-5-phosphate isomerase: LW136_17100.
(2) D-Arabinose 5-phosphate => 3-Deoxy-D-manno-octulosonate 8-phosphate. 3-Deoxy-D-manno-octulosonate 8-phosphate + Orthophosphate <=> Phosphoenolpyruvate + D-Arabinose 5-phosphate + H2O (R03254, EC 2.5.1.55). Catalysed by 2-dehydro-3-deoxyphosphooctonate aldolase (KDO 8-P synthase): kdsA (LW136_08695).
(3) 3-Deoxy-D-manno-octulosonate 8-phosphate => 3-Deoxy-D-manno-octulosonate. 3-Deoxy-D-manno-octulosonate 8-phosphate + H2O <=> 3-Deoxy-D-manno-octulosonate + Orthophosphate (R03350, EC 3.1.3.45). Catalysed by 3-deoxy-D-manno-octulosonate 8-phosphate phosphatase (KDO 8-P phosphatase): LW136_17105.
(4) 3-Deoxy-D-manno-octulosonate => CMP-3-deoxy-D-manno-octulosonate. CTP + 3-Deoxy-D-manno-octulosonate <=> Diphosphate + CMP-3-deoxy-D-manno-octulosonate (R03351, EC 2.7.7.38). Catalysed by 3-deoxy-manno-octulosonate cytidylyltransferase (CMP-KDO synthetase): kdsB (LW136_14925).

Reaction sequence 2
(1) D-Glucose 1-phosphate => dTDP-glucose. dTTP + D-Glucose 1-phosphate <=> Diphosphate + dTDP-glucose (R02328, EC 2.7.7.24). Catalysed by glucose-1-phosphate thymidylyltransferase: rfbA (LW136_22005).
(2) dTDP-glucose => dTDP-4-oxo-6-deoxy-D-glucose. dTDP-glucose <=> dTDP-4-oxo-6-deoxy-D-glucose + H2O (R06513, EC 4.2.1.46). Catalysed by dTDP-glucose 4,6-dehydratase: rfbB (LW136_22000).
(3) dTDP-4-oxo-6-deoxy-D-glucose <=> dTDP-4-dehydro-beta-L-rhamnose (R06514, EC 5.1.3.13). Catalysed by dTDP-4-dehydrorhamnose 3,5-epimerase: rfbC (LW136_22010).
(4) dTDP-4-dehydro-beta-L-rhamnose => dTDP-L-rhamnose. dTDP-L-rhamnose + NADP+ <=> dTDP-4-dehydro-beta-L-rhamnose + NADPH + H+ (R02777, EC 1.1.1.133). Catalysed by dTDP-4-dehydrorhamnose reductase: rfbD (LW136_04820), LW136_18620, rfbD (LW136_22015).

Reaction sequence 3
(1) UDP-N-acetyl-alpha-D-glucosamine => UDP-2-acetamido-2,6-dideoxy-beta-L-arabino-hexos-4-ulose. UDP-N-acetyl-alpha-D-glucosamine <=> UDP-2-acetamido-2,6-dideoxy-beta-L-arabino-hexos-4-ulose + H2O (R09697, EC 4.2.1.115). Catalysed by UDP-N-acetylglucosamine 4,6-dehydratase: LW136_14060.
(2) UDP-2-acetamido-2,6-dideoxy-beta-L-arabino-hexos-4-ulose <=> UDP-2-acetamido-2,6-dideoxy-beta-L-lyxo-4-hexulose (R12553, EC 1.1.1.367). Catalysed by UDP-2-acetamido-2,6-beta-L-arabino-hexul-4-ose reductase: LW136_14055.
(3) UDP-2-acetamido-2,6-dideoxy-beta-L-lyxo-4-hexulose => UDP-2-acetamido-2,6-dideoxy-beta-L-talose. UDP-2-acetamido-2,6-dideoxy-beta-L-lyxo-4-hexulose + NADPH + H+ <=> UDP-2-acetamido-2,6-dideoxy-beta-L-talose + NADP+ (R12552, EC 1.1.1.367). Catalysed by UDP-2-acetamido-2,6-beta-L-arabino-hexul-4-ose reductase: LW136_14055.
(4) UDP-2-acetamido-2,6-dideoxy-beta-L-talose <=> UDP-N-acetyl-beta-L-fucosamine (R10676, EC 5.1.3.28). Catalysed by UDP-N-acetyl-L-fucosamine synthase: wecB (LW136_14050).

Reaction sequence 4
(1) UDP-N-acetyl-alpha-D-glucosamine => UDP-2-acetamido-4-dehydro-2,6-dideoxyglucose. UDP-N-acetyl-alpha-D-glucosamine <=> UDP-2-acetamido-4-dehydro-2,6-dideoxyglucose + H2O (R10266, EC 4.2.1.135). Catalysed by UDP-N-acetylglucosamine 4,6-dehydratase: LW136_14030.
(2) UDP-2-acetamido-4-dehydro-2,6-dideoxyglucose => UDP-2-acetamido-2,6-dideoxy-alpha-D-glucose. UDP-2-acetamido-4-dehydro-2,6-dideoxyglucose + NADPH + H+ <=> UDP-2-acetamido-2,6-dideoxy-alpha-D-glucose + NADP+ (R12556, EC 1.1.1.426). Catalysed by UDP-N-acetyl-alpha-D-quinovosamine dehydrogenase: LW136_14040. Alternatively: UDP-2-acetamido-4-dehydro-2,6-dideoxyglucose + NADH + H+ <=> UDP-2-acetamido-2,6-dideoxy-alpha-D-glucose + NAD+ (R12760, EC 1.1.1.426). Catalysed by UDP-N-acetyl-alpha-D-quinovosamine dehydrogenase: LW136_14040.

Reaction sequence 5 (genes listed for only part of it)
(1) Sedoheptulose 7-phosphate <=> D-glycero-beta-D-manno-Heptose 7-phosphate (R05645, EC 5.3.1.28). Catalysed by D-sedoheptulose 7-phosphate isomerase: LW136_16930.
(2) D-glycero-beta-D-manno-Heptose 7-phosphate => D-glycero-beta-D-manno-Heptose 1,7-bisphosphate. ATP + D-glycero-beta-D-manno-Heptose 7-phosphate <=> ADP + D-glycero-beta-D-manno-Heptose 1,7-bisphosphate (R05646, EC 2.7.1.167). Catalysed by D-beta-D-heptose 7-phosphate kinase / D-beta-D-heptose 1-phosphate adenosyltransferase: hldE (LW136_02260).
(3) D-glycero-beta-D-manno-Heptose 1,7-bisphosphate => D-glycero-beta-D-manno-Heptose 1-phosphate. D-glycero-beta-D-manno-Heptose 1,7-bisphosphate + H2O <=> D-glycero-beta-D-manno-Heptose 1-phosphate + Orthophosphate (R05647, EC 3.1.3.82). Catalysed by D-glycero-D-manno-heptose 1,7-bisphosphate phosphatase: gmhB (LW136_00040).
(4) D-glycero-beta-D-manno-Heptose 1-phosphate => ADP-D-glycero-beta-D-manno-heptose. ATP + D-glycero-beta-D-manno-Heptose 1-phosphate <=> Diphosphate + ADP-D-glycero-beta-D-manno-heptose (R05644, EC 2.7.7.70). Catalysed by D-beta-D-heptose 7-phosphate kinase / D-beta-D-heptose 1-phosphate adenosyltransferase: hldE.
(5) ADP-D-glycero-beta-D-manno-heptose => ADP-L-glycero-beta-D-manno-heptose. Reaction R05176. No gene is listed for this step.

Reaction sequence 6 (genes listed for only part of it)
(1) Sedoheptulose 7-phosphate <=> D-glycero-alpha-D-manno-Heptose 7-phosphate (R09769, EC 5.3.1.28). Catalysed by D-sedoheptulose 7-phosphate isomerase: LW136_16930.
(2) D-glycero-alpha-D-manno-Heptose 7-phosphate => D-glycero-alpha-D-manno-Heptose 1,7-bisphosphate. Reaction R09770. No gene is listed for this step.
(3) D-glycero-alpha-D-manno-Heptose 1,7-bisphosphate => D-glycero-alpha-D-manno-Heptose 1-phosphate. D-glycero-alpha-D-manno-Heptose 1,7-bisphosphate + H2O <=> D-glycero-alpha-D-manno-Heptose 1-phosphate + Orthophosphate (R09771, EC 3.1.3.83). Catalysed by D-glycero-D-manno-heptose 1,7-bisphosphate phosphatase: gmhB.
(4) D-glycero-alpha-D-manno-Heptose 1-phosphate => GDP-D-glycero-alpha-D-manno-heptose. Reaction R09772. No gene is listed for this step.

Further reactions
* CDP-4-dehydro-6-deoxy-D-glucose => CDP-4-dehydro-3,6-dideoxy-D-glucose. CDP-4-dehydro-3,6-dideoxy-D-glucose + NAD+ + H2O <=> CDP-4-dehydro-6-deoxy-D-glucose + NADH + H+ (R03391, EC 1.17.1.1). Catalysed by CDP-4-dehydro-6-deoxyglucose reductase, E3: LW136_19510.
* CDP-4-dehydro-6-deoxy-D-glucose => CDP-4-dehydro-3,6-dideoxy-D-glucose. CDP-4-dehydro-3,6-dideoxy-D-glucose + NADP+ + H2O <=> CDP-4-dehydro-6-deoxy-D-glucose + NADPH + H+ (R03392, EC 1.17.1.1). Catalysed by CDP-4-dehydro-6-deoxyglucose reductase, E3: LW136_19510.
* D-Mannose 1-phosphate <=> GDP-mannose. GTP + D-Mannose 1-phosphate <=> Diphosphate + GDP-mannose (R00885, EC 2.7.7.13). Catalysed by mannose-1-phosphate guanylyltransferase / mannose-6-phosphate isomerase: LW136_16450.
* D-Glucose 1-phosphate <=> UDP-glucose. UTP + D-Glucose 1-phosphate <=> Diphosphate + UDP-glucose (R00289, EC 2.7.7.9). Catalysed by UTP--glucose-1-phosphate uridylyltransferase: galU (LW136_11925).
* N-Acetyl-alpha-D-glucosamine 1-phosphate => UDP-N-acetyl-alpha-D-glucosamine. UTP + N-Acetyl-alpha-D-glucosamine 1-phosphate <=> Diphosphate + UDP-N-acetyl-alpha-D-glucosamine (R00416, EC 2.7.7.23). Catalysed by bifunctional UDP-N-acetylglucosamine pyrophosphorylase / glucosamine-1-phosphate N-acetyltransferase: glmU (LW136_22650).

The pathway described above: O-Antigen nucleotide sugar biosynthesis - Stutzerimonas kunmingensis
KEGG pathway pkg00541
Class: Metabolism > Glycan biosynthesis and metabolism

Modules complete in this genome
* CMP-KDO biosynthesis, ribulose-5P => CMP-KDO (M00063)
* dTDP-L-Rha biosynthesis, Glc-1P => dTDP-L-Rha (M00793)
* UDP-L-FucNAc biosynthesis, UDP-GlcNAc => UDP-L-FucNAc (M00923)
* UDP-QuiNAc biosynthesis, UDP-GlcNAc => UDP-QuiNAc (M01009)
